EMBL GEMs Methyloversatilis discipulorum FAM1: Anaplerotic Reactions
Organism: Methyloversatilis discipulorum FAM1
7 reactions and 9 genes.
The model file names no subsystems; reactions are grouped by the subsystem or pathway that their identifiers have in BiGG, VMH, KEGG or MetaCyc, so a group may be only a fragment of its pathway.

1. Isocitrate lyase (ICL), EC 4.1.3.1
   Isocitrate => Glyoxylate + Succinate  (cytosol)
   Genes: aceA

2. Malate synthase (MALS), EC 2.3.3.9
   Acetyl-CoA + Glyoxylate + H2O => CoA + H+ + L-Malate  (cytosol)
   Genes: WP_024300539.1

3. Malic enzyme (NADP) (ME2), EC 1.1.1.40
   L-Malate + NADP+ => CO2 + NADPH + Pyruvate  (cytosol)
   Genes: METFAM1_RS0100020

4. Inorganic diphosphatase (PPA), EC 3.6.1.1
   H2O + Diphosphate => H+ + 2 Phosphate  (cytosol)
   Genes: ppx or ppa or surE

5. Inorganic triphosphatase (PPA2), EC 3.6.1.25
   H2O + Inorganic triphosphate => H+ + Phosphate + Diphosphate  (cytosol)
   Genes: ppx or surE

6. Phosphoenolpyruvate carboxylase (PPC), EC 4.1.1.31
   CO2 + H2O + Phosphoenolpyruvate => H+ + Oxaloacetate + Phosphate  (cytosol)
   Genes: ppc or WP_019917758.1

7. Phosphoenolpyruvate carboxykinase (PPCK), EC 4.1.1.49
   ATP + Oxaloacetate => ADP + CO2 + Phosphoenolpyruvate  (cytosol)
   Genes: METFAM1_RS0100460

Genes: aceA, WP_024300539.1, METFAM1_RS0100020, ppx, ppa, surE, ppc, WP_019917758.1, METFAM1_RS0100460